Vesicle trafficking > exocytic trafficking > Exocyst complex
Eragrostis curvula, MapMan bin assignment (PLAZA 5.0)

Identifier: 22.5.1
Parent bin: Vesicle trafficking > exocytic trafficking
Child terms with annotated genes: Vesicle trafficking > exocytic trafficking > Exocyst complex > component EXO70 (27); Vesicle trafficking > exocytic trafficking > Exocyst complex > component SEC3 (3); Vesicle trafficking > exocytic trafficking > Exocyst complex > component SEC5 (1); Vesicle trafficking > exocytic trafficking > Exocyst complex > component SEC6 (2); Vesicle trafficking > exocytic trafficking > Exocyst complex > component SEC8 (1); Vesicle trafficking > exocytic trafficking > Exocyst complex > component SEC10 (2); Vesicle trafficking > exocytic trafficking > Exocyst complex > component SEC15 (2); Vesicle trafficking > exocytic trafficking > Exocyst complex > component EXO84 (4)

Vesicle trafficking > exocytic trafficking > Exocyst complex > component EXO70 (27):
EJB05_02362, EJB05_02397, EJB05_17908, EJB05_17915, EJB05_17917, EJB05_18054, EJB05_18606, EJB05_18623, EJB05_21580, EJB05_25262, EJB05_28554, EJB05_29354, EJB05_29368, EJB05_37379, EJB05_37404, EJB05_40263, EJB05_40264, EJB05_41129, EJB05_43191, EJB05_43941, EJB05_45410, EJB05_48077, EJB05_48272, EJB05_49992, EJB05_50794,
EJB05_52980, EJB05_56262

Vesicle trafficking > exocytic trafficking > Exocyst complex > component SEC3 (3):
EJB05_03181, EJB05_05599, EJB05_28327

Vesicle trafficking > exocytic trafficking > Exocyst complex > component SEC5 (1):
EJB05_38034

Vesicle trafficking > exocytic trafficking > Exocyst complex > component SEC6 (2):
EJB05_20064, EJB05_20066

Vesicle trafficking > exocytic trafficking > Exocyst complex > component SEC8 (1):
EJB05_49885

Vesicle trafficking > exocytic trafficking > Exocyst complex > component SEC10 (2):
EJB05_02979 EJB05_02974

Vesicle trafficking > exocytic trafficking > Exocyst complex > component SEC15 (2):
EJB05_30558, EJB05_22719

Vesicle trafficking > exocytic trafficking > Exocyst complex > component EXO84 (4):
EJB05_03971, EJB05_11736, EJB05_33989, EJB05_34000
